MapMan bin: Protein homeostasis > protein quality control > Hsp90 chaperone system > Hsp90-co-chaperone (P23)
Species: Trochodendron aralioides
Database: MapMan bin assignment (PLAZA 5.0)
Identifier: 19.1.6.2
Parent bin: Protein homeostasis > protein quality control > Hsp90 chaperone system

Genes assigned to this bin (8):
TAR633G1365, TAR362G0807, TAR623G1119, TAR625G1435, TAR255G0001, TAR381G0647, TAR455G0004, TAR623G0726
